# Selenocompound metabolism - Thermoplasma volcanium
KEGG pathway tvo00450
Organism: Thermoplasma volcanium (Prokaryotes > Archaea > Thermoplasmatota > Thermoplasma)
The steps and any description are KEGG's general ones. This genome's genes are matched to them by orthology.
Class: Metabolism > Metabolism of other amino acids

[Reactions]
  Se-Methyl-L-selenocysteine => Methaneselenol. Se-Methyl-L-selenocysteine + H2O <=> Pyruvate + Ammonia + Methaneselenol (R09366, EC 4.4.1.1). Catalysed by cystathionine gamma-lyase: TVG0183353.
  L-Selenocysteine => L-Selenocystathionine. O-Phosphorylhomoserine + L-Selenocysteine <=> L-Selenocystathionine + Orthophosphate (R04944, EC 2.5.1.48). Catalysed by cystathionine gamma-synthase: TVG1061416.
  Selenohomocysteine => L-Selenomethionine. Selenohomocysteine + 5-Methyltetrahydropteroyltri-L-glutamate <=> L-Selenomethionine + Tetrahydropteroyltri-L-glutamate (R09365, EC 2.1.1.14). Catalysed by 5-methyltetrahydropteroyltriglutamate--homocysteine methyltransferase: TVG1176554, TVG1177590.
  L-Selenomethionine => Methaneselenol. L-Selenomethionine + H2O <=> Methaneselenol + Ammonia + 2-Oxobutanoate (R04770, EC 4.4.1.1). Catalysed by cystathionine gamma-lyase: TVG0183353.
  L-Selenomethionine => Selenomethionyl-tRNA(Met). ATP + L-Selenomethionine + tRNA(Met) <=> AMP + Diphosphate + Selenomethionyl-tRNA(Met) (R04773, EC 6.1.1.10). Catalysed by methionyl-tRNA synthetase: TVG1284612.
  L-Selenocysteine => L-Selenocystathionine. O-Succinyl-L-homoserine + L-Selenocysteine <=> L-Selenocystathionine + Succinate (R04946, EC 2.5.1.48). Catalysed by cystathionine gamma-synthase: TVG1061416.
  Selenite => Hydrogen selenide. Hydrogen selenide + 3 NADP+ + 3 H2O <=> Selenite + 3 NADPH + 5 H+ (R03596, EC 1.8.1.9). Catalysed by thioredoxin reductase (NADPH): TVG1183005.
  Methylselenic acid => Methaneselenol. 2 NADPH + 2 H+ + Methylselenic acid <=> 2 NADP+ + 2 H2O + Methaneselenol (R09372, EC 1.8.1.9). Catalysed by thioredoxin reductase (NADPH): TVG1183005.
